16bestgem Desmarestia herbacea MALE: L-homoserine biosynthesis
Organism: Desmarestia herbacea
3 reactions and 7 genes.

1. L-Aspartate-4-semialdehyde:NADP+ oxidoreductase (phosphorylating)
   L-aspartate 4-semialdehyde + phosphate + NADP+ ⇌ L-aspartyl-4-phosphate + NADPH + H+  (cytosol)
   Genes: D_herbacea_M_contig28_7607_1

2. ATP:L-aspartate 4-phosphotransferase
   L-aspartate + ATP → L-aspartyl-4-phosphate + ADP  (cytosol)
   Genes: (D_herbacea_M_contig65_13724_1) or (D_herbacea_M_contig439_10879_1) or (D_herbacea_M_contig284_7754_1) or (D_herbacea_M_contig16_3351_1 and D_herbacea_M_contig2_4880_1)

3. L-Homoserine:NAD+ oxidoreductase
   L-aspartate 4-semialdehyde + NAD(P)H + H+ → L-homoserine + NAD(P)+  (cytosol)
   Genes: (D_herbacea_M_contig2_4880_1) or (D_herbacea_M_contig65_13724_1) or (D_herbacea_M_contig16_3351_1) or (D_herbacea_M_contig16_3351_1 and D_herbacea_M_contig2_4880_1) or (D_herbacea_M_contig116_1293_1)

Genes: D_herbacea_M_contig28_7607_1, D_herbacea_M_contig65_13724_1, D_herbacea_M_contig439_10879_1, D_herbacea_M_contig284_7754_1, D_herbacea_M_contig16_3351_1, D_herbacea_M_contig2_4880_1, D_herbacea_M_contig116_1293_1